MapMan bin: RNA biosynthesis > organelle machinery > RNA polymerase activities > plastid-encoded RNA polymerase (PEP) complex > essential co-factor components
Species: Glycine max
Database: MapMan bin assignment (PLAZA 5.0)
Identifier: 15.6.1.2.2
Parent bin: RNA biosynthesis > organelle machinery > RNA polymerase activities > plastid-encoded RNA polymerase (PEP) complex
Child terms with annotated genes: RNA biosynthesis > organelle machinery > RNA polymerase activities > plastid-encoded RNA polymerase (PEP) complex > essential co-factor components > component PAP1/TAC3 (2); RNA biosynthesis > organelle machinery > RNA polymerase activities > plastid-encoded RNA polymerase (PEP) complex > essential co-factor components > component PAP10/TrxZ (2); RNA biosynthesis > organelle machinery > RNA polymerase activities > plastid-encoded RNA polymerase (PEP) complex > essential co-factor components > component PAP11/MURE (3); RNA biosynthesis > organelle machinery > RNA polymerase activities > plastid-encoded RNA polymerase (PEP) complex > essential co-factor components > component FLN2 (2); RNA biosynthesis > organelle machinery > RNA polymerase activities > plastid-encoded RNA polymerase (PEP) complex > essential co-factor components > component PAP2/TAC2 (2); RNA biosynthesis > organelle machinery > RNA polymerase activities > plastid-encoded RNA polymerase (PEP) complex > essential co-factor components > component PAP3/TAC10 (2); RNA biosynthesis > organelle machinery > RNA polymerase activities > plastid-encoded RNA polymerase (PEP) complex > essential co-factor components > component PAP4/FSD3 (1); RNA biosynthesis > organelle machinery > RNA polymerase activities > plastid-encoded RNA polymerase (PEP) complex > essential co-factor components > component PAP5/TAC12 (2); RNA biosynthesis > organelle machinery > RNA polymerase activities > plastid-encoded RNA polymerase (PEP) complex > essential co-factor components > component PAP6/FLN1 (2); RNA biosynthesis > organelle machinery > RNA polymerase activities > plastid-encoded RNA polymerase (PEP) complex > essential co-factor components > component PAP7/TAC14 (2); RNA biosynthesis > organelle machinery > RNA polymerase activities > plastid-encoded RNA polymerase (PEP) complex > essential co-factor components > component PAP8/TAC6 (2); RNA biosynthesis > organelle machinery > RNA polymerase activities > plastid-encoded RNA polymerase (PEP) complex > essential co-factor components > component PAP9/FSD2 (4)

RNA biosynthesis > organelle machinery > RNA polymerase activities > plastid-encoded RNA polymerase (PEP) complex > essential co-factor components > component PAP1/TAC3 (2):
LOC100802355 LOC100807191

RNA biosynthesis > organelle machinery > RNA polymerase activities > plastid-encoded RNA polymerase (PEP) complex > essential co-factor components > component PAP10/TrxZ (2):
- LOC100500580 (uncharacterized LOC100500580)
- LOC100784029 (thioredoxin-like protein CITRX, chloroplastic)

RNA biosynthesis > organelle machinery > RNA polymerase activities > plastid-encoded RNA polymerase (PEP) complex > essential co-factor components > component PAP11/MURE (3):
LOC100776096, LOC121174912, LOC100776022

RNA biosynthesis > organelle machinery > RNA polymerase activities > plastid-encoded RNA polymerase (PEP) complex > essential co-factor components > component FLN2 (2):
- LOC100786248 (fructokinase-like 2, chloroplastic)
- LOC100808370 (pfkB family carbohydrate kinase)

RNA biosynthesis > organelle machinery > RNA polymerase activities > plastid-encoded RNA polymerase (PEP) complex > essential co-factor components > component PAP2/TAC2 (2):
- LOC100797731 (pentatricopeptide repeat-containing protein At1g74850, chloroplastic)
- LOC100801366 (pentatricopeptide repeat-containing protein At1g74850, chloroplastic)

RNA biosynthesis > organelle machinery > RNA polymerase activities > plastid-encoded RNA polymerase (PEP) complex > essential co-factor components > component PAP3/TAC10 (2):
- LOC100775818 (protein PLASTID TRANSCRIPTIONALLY ACTIVE 10)
- LOC100783002 (protein PLASTID TRANSCRIPTIONALLY ACTIVE 10)

RNA biosynthesis > organelle machinery > RNA polymerase activities > plastid-encoded RNA polymerase (PEP) complex > essential co-factor components > component PAP4/FSD3 (1):
- LOC100778673 (superoxide dismutase [Fe] 3, chloroplastic)

RNA biosynthesis > organelle machinery > RNA polymerase activities > plastid-encoded RNA polymerase (PEP) complex > essential co-factor components > component PAP5/TAC12 (2):
- LOC100798194 (protein PLASTID TRANSCRIPTIONALLY ACTIVE 12, chloroplastic)
- Glyma.15G091200

RNA biosynthesis > organelle machinery > RNA polymerase activities > plastid-encoded RNA polymerase (PEP) complex > essential co-factor components > component PAP6/FLN1 (2):
LOC100819388, LOC100810729

RNA biosynthesis > organelle machinery > RNA polymerase activities > plastid-encoded RNA polymerase (PEP) complex > essential co-factor components > component PAP7/TAC14 (2):
- LOC100790985 (protein PLASTID TRANSCRIPTIONALLY ACTIVE 14-like)
- LOC100786962 (protein PLASTID TRANSCRIPTIONALLY ACTIVE 14)

RNA biosynthesis > organelle machinery > RNA polymerase activities > plastid-encoded RNA polymerase (PEP) complex > essential co-factor components > component PAP8/TAC6 (2):
LOC100792016 LOC100782614

RNA biosynthesis > organelle machinery > RNA polymerase activities > plastid-encoded RNA polymerase (PEP) complex > essential co-factor components > component PAP9/FSD2 (4):
- LOC100814802 (superoxide dismutase [Fe], chloroplastic)
- SODB (Fe-superoxide dismutase)
- SODB2 (iron-superoxide dismutase)
- LOC100813221 (superoxide dismutase [Fe], chloroplastic)
